MapMan bin: Protein homeostasis > ubiquitin-proteasome system > ubiquitin-fold protein conjugation > Cullin-based ubiquitylation complexes > CUL3-BTB E3 ubiquitin ligase complexes > BTB/POZ substrate adaptor activities > substrate adaptor (NPY)
Species: Lotus japonicus
Database: MapMan bin assignment (PLAZA 5.0)
Identifier: 19.2.2.8.2.2.8
Parent bin: Protein homeostasis > ubiquitin-proteasome system > ubiquitin-fold protein conjugation > Cullin-based ubiquitylation complexes > CUL3-BTB E3 ubiquitin ligase complexes > BTB/POZ substrate adaptor activities

Genes assigned to this bin (4):
- Lj2g0010926
- Lj4g0011309
- Lj5g0001597
- Lj5g0025703
